EMBL GEMs Thauera humireducens SgZ 1: Fatty Acid Degradation
Organism: Thauera humireducens SgZ 1
3 reactions and 8 genes.
The model file names no subsystems; reactions are grouped by the subsystem or pathway that their identifiers have in BiGG, VMH, KEGG or MetaCyc, so a group may be only a fragment of its pathway.

reaction | equation | compartment | EC | gene rule | PMID
Acyl-CoA dehydrogenase (butanoyl-CoA) | Crotonoyl-CoA + H+ + NADH -> Butanoyl-CoA + NAD+ | cytosol | 1.3.99.2 | WP_048708208.1 or WP_048709073.1 or WP_082794229.1 | -
Acyl-CoA dehydrogenase (hexanoyl-CoA) | H+ + Trans-Hex-2-enoyl-CoA + NADH -> Hexanoyl-CoA (n-C6:0CoA) + NAD+ | cytosol | 1.3.1.44 | WP_048708040.1 or WP_048708208.1 or WP_082794229.1 | -
Fatty acid  CoA ligase  tetradecanoate | ATP + CoA + Tetradecanoate (n-C14:0) -> AMP + Diphosphate + Tetradecanoyl-CoA (n-C14:0CoA) | cytosol | - | WP_038010971.1 or WP_048705034.1 or WP_048707947.1 or WP_048710239.1 | -